One subsystem of EMBL GEMs Campylobacter pinnipediorum subsp pinnipediorum RM17260, a genome-scale metabolic model of Campylobacter pinnipediorum subsp pinnipediorum RM17260: 5 reactions and 4 genes.
The model file names no subsystems; reactions are grouped by the subsystem or pathway that their identifiers have in BiGG, VMH, KEGG or MetaCyc, so a group may be only a fragment of its pathway.

- L-Glutamine + H2O → L-Glutamate + Ammonium in the periplasm. Glutaminase (EC 6.3.5.5), encoded by WP_069636432.1.
- ATP + L-Glutamate + Ammonium → ADP + L-Glutamine + H+ + Phosphate in the cytosol. Glutamine synthetase (EC 6.3.1.2), encoded by WP_078387492.1.
- L-Glutamine + H2O → L-Glutamate + Ammonium in the cytosol. Glutaminase (EC 6.3.5.5), encoded by WP_069636432.1.
- L-Glutamate + H+ → 4-Aminobutanoate + CO2 in the cytosol. Glutamate Decarboxylase (EC 4.1.1.15), encoded by WP_069636637.1.
- L-Glutamate + H2O + NADP+ ⇌ 2-Oxoglutarate + H+ + NADPH + Ammonium in the cytosol. Glutamate dehydrogenase (NADP) (EC 1.4.1.4), encoded by WP_078440877.1.

Subsystem: Glutamate metabolism